Fatty acid activation in Thiothrix flexilis DSM 14609
Subsystem of EMBL GEMs Thiothrix flexilis DSM 14609, a genome-scale metabolic model of Thiothrix flexilis DSM 14609. It holds 3 reactions and 1 gene.
The model file names no subsystems; reactions are grouped by the subsystem or pathway that their identifiers have in BiGG, VMH, KEGG or MetaCyc, so a group may be only a fragment of its pathway.

1. Fatty acid  CoA ligase  hexadecanoate, EC 6.2.1.3
   ATP + CoA + Hexadecanoate (n-C16:0) => AMP + Palmitoyl-CoA (n-C16:0CoA) + Diphosphate  (cytosol)
   Genes: WP_020558773.1

2. Fatty acid  CoA ligase  hexadecenoate
   ATP + CoA + Hexadecenoate (n-C16:1) => AMP + Hexadecenoyl-CoA (n-C16:1CoA) + Diphosphate  (cytosol)
   Genes: WP_020558773.1

3. Fatty acid  CoA ligase  octadecenoate
   ATP + CoA + Octadecenoate (n-C18:1) => AMP + Octadecenoyl-CoA (n-C18:1CoA) + Diphosphate  (cytosol)
   Genes: WP_020558773.1